Gut microbiome atlas model msp_0346: Phenylalanine metabolism
Organism: Lachnoclostridium sp. SNUG30386 / [Clostridium] sp. CAG:43 (metagenomic species pangenome msp_0346)
11 reactions.
The model file names no subsystems; reactions are grouped by the subsystem or pathway that their identifiers have in BiGG, VMH, KEGG or MetaCyc, so a group may be only a fragment of its pathway.

- NAD + CoA + Acetaldehyde -> NADH + Acetyl-CoA + H+ in the cytosol. acetaldehyde:NAD+ oxidoreductase (CoA-acetylating) (EC 1.2.1.10), no gene assigned.
- 2-Oxoglutarate + L-Phenylalanine <-> L-Glutamate + Phenylpyruvate in the cytosol. L-Phenylalanine:2-oxoglutarate aminotransferase (EC 2.6.1.1, 2.6.1.1, 2.6.1.9, 2.6.1.5, 2.6.1.57, 2.6.1.58, 2.6.1.9), no gene assigned.
- 2-Oxoglutarate + D-Phenylalanine <-> Phenylpyruvate + D-Glutamate in the cytosol. D-Phenylalanine:2-oxoglutarate aminotransferase (EC 2.6.1.21), no gene assigned.
- Pyruvate + Acetaldehyde <-> 4-Hydroxy-2-oxovalerate in the cytosol. 4-hydroxy-2-oxopentanoate pyruvate-lyase (EC 4.1.3.39), no gene assigned.
- H2O + Hippurate <-> Glycine + Benzoate in the cytosol. N-Benzoylglycine amidohydrolase (EC 3.5.1.32), no gene assigned.
- S-Adenosyl-L-methionine + Caffeoyl-CoA -> S-Adenosyl-homocysteine + H+ + Feruloyl-CoA in the cytosol. S-Adenosyl-L-methionine:caffeoyl-CoA 3-O-methyltransferase (EC 2.1.1.104), no gene assigned.
- NADH + H+ + (E)-Cinnamate -> NAD + Phenylpropanoate in the cytosol. Phenylpropanoate:NAD+ delta2-oxidoreductase (EC 1.3.1.31), no gene assigned.
- NAD + CoA + Benzoylformate -> NADH + CO2 + Benzoyl-CoA in the cytosol. Phenylglyoxylate:NAD+ oxidoreductase (EC 1.2.1.58), no gene assigned.
- H2O + H+ + 2-Phenylacetamide <-> NH3 + PACT in the cytosol. 2-phenylacetamide amidohydrolase (EC 3.5.1.4), no gene assigned.
- ATP + CoA + PACT -> PPi + AMP + Phenylacetyl-CoA in the cytosol. Phenylacetate:CoA ligase (EC 6.2.1.30), no gene assigned.
- NADH + H+ + 3-Oxoadipyl-CoA -> NAD + (3S)-3-Hydroxyadipyl-CoA in the cytosol. (S)-3-hydroxyacyl-CoA:NAD+ oxidoreductase (EC 1.1.1.35), no gene assigned.